One subsystem of EMBL GEMs Sporocytophaga myxococcoides DSM 11118, a genome-scale metabolic model of Sporocytophaga myxococcoides DSM 11118: 10 reactions and 11 genes.
The model file names no subsystems; reactions are grouped by the subsystem or pathway that their identifiers have in BiGG, VMH, KEGG or MetaCyc, so a group may be only a fragment of its pathway.

- NADP+ + D-Serine <=> 2-Aminomalonate semialdehyde + H+ + NADPH in the cytosol. D-serine dehydrogenase, encoded by WP_028982507.1.
- NADP+ + L-Serine <=> 2-Aminomalonate semialdehyde + H+ + NADPH in the cytosol. L-serine dehydrogenase (EC 1.1.1.276), encoded by WP_028982507.1.
- ATP + (R)-Glycerate => D-Glycerate 2-phosphate + ADP + H+ in the cytosol. Glycerate kinase (EC 2.7.1.31), encoded by WP_028981968.1.
- 3-Phospho-D-glycerate + NAD+ => 3-Phosphohydroxypyruvate + H+ + NADH in the cytosol. Phosphoglycerate dehydrogenase (EC 1.1.1.95), encoded by WP_028979436.1 or WP_037574567.1.
- 3-Phosphohydroxypyruvate + L-Glutamate => 2-Oxoglutarate + O-Phospho-L-serine in the cytosol. Phosphoserine transaminase (EC 2.6.1.52), encoded by WP_028979435.1 or WP_028982009.1.
- H2O + O-Phospho-L-serine => Phosphate + L-Serine in the cytosol. Phosphoserine phosphatase (L-serine) (EC 3.1.3.3), encoded by WP_028981388.1.
- L-Serine + 5,6,7,8-Tetrahydrofolate <=> Glycine + H2O + 5,10-Methylenetetrahydrofolate in the cytosol. Glycine hydroxymethyltransferase, reversible (EC 2.1.2.1), encoded by WP_028980758.1.
- Acetyl-CoA + Glycine <=> L-2-Amino-3-oxobutanoate + CoA in the cytosol. Glycine C-acetyltransferase (EC 2.3.1.37), encoded by WP_028980972.1.
- L-Serine => Ammonium + Pyruvate in the cytosol. L-serine deaminase (EC 4.3.1.19), encoded by WP_028981041.1 or WP_028981626.1.
- D-Serine => Ammonium + Pyruvate in the cytosol. D-serine deaminase (EC 4.3.1.18), encoded by WP_028981041.1.

Subsystem: Glycine and Serine Metabolism